A KEGG organism pathway
Organism: Trueperella pecoris (Prokaryotes > Bacteria > Actinomycetota > Trueperella)
The steps and any description are KEGG's general ones. This genome's genes are matched to them by orthology.

Reactions
* Acetyl-CoA => Malonyl-CoA. ATP + Acetyl-CoA + HCO3- <=> ADP + Orthophosphate + Malonyl-CoA (R00742, EC 6.4.1.2). Catalysed by acetyl-CoA/propionyl-CoA/long-chain acyl-CoA carboxylase, biotin carboxylase, biotin carboxyl carrier protein: HLG82_02760.
* Malonyl-CoA + Acyl-carrier protein => Malonyl-[acyl-carrier protein]. Malonyl-CoA + Acyl-carrier protein <=> CoA + Malonyl-[acyl-carrier protein] (R01626, EC 2.3.1.-). Catalysed by fatty acid synthase, bacteria type: HLG82_02770.
* Very-long-chain acyl-CoA => Very-long-chain alpha-carboxyacyl-CoA. ATP + Very-long-chain acyl-CoA + HCO3- <=> ADP + Orthophosphate + Very-long-chain alpha-carboxyacyl-CoA (R13256, EC 6.4.1.-). Catalysed by acetyl-CoA/propionyl-CoA/long-chain acyl-CoA carboxylase, biotin carboxylase, biotin carboxyl carrier protein: HLG82_02760.
* Apo-[acyl-carrier protein] => Acyl-carrier protein. CoA + Apo-[acyl-carrier protein] <=> Adenosine 3',5'-bisphosphate + Acyl-carrier protein (R01625, EC 2.7.8.7). Catalysed by holo-[acyl-carrier protein] synthase: HLG82_02775.

The pathway described above: Mycolic acid biosynthesis - Trueperella pecoris
KEGG pathway tpec00074
Class: Metabolism > Lipid metabolism
